# RNA processing > organelle machinery > RNA modification > C-to-U RNA editing > PPR-type RNA editing factor activities > RNA editing factor (OTP87)

Organism: Punica granatum
Source: MapMan bin assignment (PLAZA 5.0)

Genes assigned to this bin (2):
- PGR083G2651
- PGR142G3604

Identifier: 16.11.3.3.4.28
Parent bin: RNA processing > organelle machinery > RNA modification > C-to-U RNA editing > PPR-type RNA editing factor activities
